Lipoprotein biosynthesis (N-acyl transfer) in Antarctobacter aquimaris

Class: Protein modification. Proteins placed by automatic annotation (unreviewed entries).

Member: apolipoprotein N-acyltransferase (EC 2.3.1.269). Genes: lnt (MAA8898_02288, A0A238KDG5)
  N-terminal S-1,2-diacyl-sn-glyceryl-L-cysteinyl-[lipoprotein] + a glycerophospholipid = N-acyl-S-1,2-diacyl-sn-glyceryl-L-cysteinyl-[lipoprotein] + a 2-acyl-sn-glycero-3-phospholipid + H(+) [RHEA:48228]
